# DNA damage response > homologous recombination repair (HR) > Smc5-Smc6 complex > NSE5-NSE6 subcomplex

Organism: Utricularia gibba
Source: MapMan bin assignment (PLAZA 5.0)

DNA damage response > homologous recombination repair (HR) > Smc5-Smc6 complex > NSE5-NSE6 subcomplex > component NSE5 (1):
unitig_747.g21973

DNA damage response > homologous recombination repair (HR) > Smc5-Smc6 complex > NSE5-NSE6 subcomplex > component NSE6/SNI1 (1):
unitig_699.g19338

Identifier: 14.3.6.3
Parent bin: DNA damage response > homologous recombination repair (HR) > Smc5-Smc6 complex
Child terms with annotated genes: DNA damage response > homologous recombination repair (HR) > Smc5-Smc6 complex > NSE5-NSE6 subcomplex > component NSE5 (1); DNA damage response > homologous recombination repair (HR) > Smc5-Smc6 complex > NSE5-NSE6 subcomplex > component NSE6/SNI1 (1)
